Organism: Ceratophyllum demersum
Source: MapMan bin assignment (PLAZA 5.0)

Genes assigned to this bin (1):
- CDE04G2114

MapMan bin: RNA processing > organelle machinery > RNA modification > C-to-U RNA editing > PPR-type RNA editing factor activities > RNA editing factor (OTP90)
Identifier: 16.11.3.3.4.57
Parent bin: RNA processing > organelle machinery > RNA modification > C-to-U RNA editing > PPR-type RNA editing factor activities
